A KEGG organism pathway
Organism: Acinetobacter corruptisaponis (Prokaryotes > Bacteria > other Gammaproteobacteria > Acinetobacter)
The steps and any description are KEGG's general ones. This genome's genes are matched to them by orthology.
Only part of this genome's gene assignments is listed here.

Interactions and regulation (reference wiring, genes placed by orthology):
* Key: -> activation, -| inhibition, => induced expression, =| repressed expression, --- binding, -+- dissociation, ..> indirect effect, -/- lost interaction, ... state change.
* Orthophosphate is linked to phoR (relation type not given)
* phoR -> phoB (phosphorylation)
* bfmS -> bfmR (phosphorylation)
* creC -> creB (phosphorylation)
* Nitrogen is linked to glnL (relation type not given)
* glnL -> glnG (phosphorylation)
* glnG => glnA

Genes:
* cydX (QLH32_01100): cytochrome bd-I ubiquinol oxidase subunit X [K00424; EC 7.1.1.7]
* QLH32_01110: cytochrome ubiquinol oxidase subunit I [K00425; EC 7.1.1.7]
* cydB (QLH32_01105): cytochrome bd ubiquinol oxidase subunit II [K00426; EC 7.1.1.7]
* cydB (QLH32_03660): cytochrome bd ubiquinol oxidase subunit II [K00426; EC 7.1.1.7]
* cydB (QLH32_18155): cytochrome bd ubiquinol oxidase subunit II [K00426; EC 7.1.1.7]
* glnD (QLH32_00795): [protein-PII] uridylyltransferase [K00990; EC 2.7.7.59]
* kdpA (QLH32_18190): potassium-transporting ATPase potassium-binding subunit [K01546]
* kdpB (QLH32_18195): potassium-transporting ATPase ATP-binding subunit [K01547; EC 7.2.2.6]
* kdpC (QLH32_18200): potassium-transporting ATPase KdpC subunit [K01548]
* wecB (QLH32_06120): UDP-N-acetylglucosamine 2-epimerase (non-hydrolysing) [K01791; EC 5.1.3.14]
* glnA (QLH32_04960): glutamine synthetase [K01915; EC 6.3.1.2]
* QLH32_10515: polysaccharide biosynthesis/export family protein [K01991]
* dnaA (QLH32_10815): chromosomal replication initiator protein [K02313]
* pilG (QLH32_07405): twitching motility two-component system response regulator PilG [K02657]
* csrA (QLH32_17240): carbon storage regulator [K03563]
* uraH (QLH32_03990): 5-hydroxyisourate hydrolase [K07127; EC 3.5.2.17]
* phoR (QLH32_11405): two-component system, OmpR family, phosphate regulon sensor histidine kinase PhoR [K07636; EC 2.7.13.3]
* bfmS (QLH32_14655): two-component system, OmpR family, sensor histidine kinase RstB [K07639; EC 2.7.13.3]
* creC (QLH32_09840): two-component system, OmpR family, sensor histidine kinase CreC [K07641; EC 2.7.13.3]
* baeS (QLH32_07805): two-component system, OmpR family, sensor histidine kinase BaeS [K07642; EC 2.7.13.3]
* phoB (QLH32_11410): two-component system, OmpR family, phosphate regulon response regulator PhoB [K07657]
* ompR (QLH32_12195): two-component system, OmpR family, phosphate regulon response regulator OmpR [K07659]
* bfmR (QLH32_14650): two-component system, OmpR family, response regulator RstA [K07661]
* creB (QLH32_09835): two-component system, OmpR family, catabolic regulation response regulator CreB [K07663]
* QLH32_19460: heavy metal response regulator transcription factor [K07665]
* glnL (QLH32_02015): two-component system, NtrC family, nitrogen regulation sensor histidine kinase GlnL [K07708; EC 2.7.13.3]
* glnG (QLH32_02020): two-component system, NtrC family, nitrogen regulation response regulator GlnG [K07712]

Name of this pathway: Two-component system - Acinetobacter corruptisaponis
KEGG pathway acot02020
Class: Environmental Information Processing > Signal transduction
